One subsystem of 10090 (GEMsforTrophicLevels), a genome-scale metabolic model of Mus musculus: 4 reactions and 2 genes.

reaction | equation | compartment | EC | gene rule | PMID
HMR_8613 | 2 aquacob(III)alamin + NADH → 2 cob(II)alamin + H+ + 2 H2O + NAD+ | cytosol | - | - | -
Methionine Synthase | cob(II)alamin + SAM → SAH + Methylcobalamin | cytosol | 2.1.1.13 | - | 10377254
HMR_8615 | cob(II)alamin + NADH ⇌ cob(I)alamin + H+ + NAD+ | mitochondria | 2.5.1.17 | Mmab or Mmaa | -
HMR_8616 | ATP + cob(I)alamin + H+ ⇌ cobamide-coenzyme + triphosphate | mitochondria | 2.5.1.17 | Mmab or Mmaa | -

Subsystem: Vitamin B12 metabolism